A KEGG organism pathway
Organism: Thermococcus indicus (Prokaryotes > Archaea > Methanobacteriota > Thermococcus)
Derived from the reference map by orthology, which does not show that the pathway is active here.

[Reactions]
* Indoleglycerol phosphate <=> L-Tryptophan. L-Serine + Indoleglycerol phosphate <=> L-Tryptophan + D-Glyceraldehyde 3-phosphate + H2O (R02722, EC 4.2.1.20). Catalysed by tryptophan synthase beta chain: FH039_03415.
* Phenylpyruvate <=> L-Phenylalanine. L-Phenylalanine + 2-Oxoglutarate <=> Phenylpyruvate + L-Glutamate (R00694, EC 2.6.1.1, 2.6.1.9). Catalysed by aspartate aminotransferase: FH039_10410; histidinol-phosphate aminotransferase: FH039_07790.
* 3-(4-Hydroxyphenyl)pyruvate <=> L-Tyrosine. L-Tyrosine + 2-Oxoglutarate <=> 3-(4-Hydroxyphenyl)pyruvate + L-Glutamate (R00734, EC 2.6.1.1, 2.6.1.9). Catalysed by aspartate aminotransferase: FH039_10410; histidinol-phosphate aminotransferase: FH039_07790.
* Indoleglycerol phosphate <=> Indole. Indoleglycerol phosphate <=> Indole + D-Glyceraldehyde 3-phosphate (R02340, EC 4.2.1.20). Catalysed by tryptophan synthase beta chain: FH039_03415.
* Indole => L-Tryptophan. L-Serine + Indole <=> L-Tryptophan + H2O (R00674, EC 4.2.1.20). Catalysed by tryptophan synthase beta chain: FH039_03415.

Name of this pathway: Phenylalanine, tyrosine and tryptophan biosynthesis - Thermococcus indicus
KEGG pathway tic00400
Class: Metabolism > Amino acid metabolism
